Exchange and demand reactions in Streptobacillus felis 131000547
Subsystem of EMBL GEMs Streptobacillus felis 131000547, a genome-scale metabolic model of Streptobacillus felis 131000547. It holds 147 reactions.

Boundary reactions, extracellular space, both ways: (S)-Propane-1,2-diol; D-Glucose; H2O; 2',3'-Cyclic AMP; 2',3'-Cyclic CMP; 2',3'-Cyclic GMP; 2',3'-Cyclic UMP; H+; Bicarbonate; 2-Oxobutanoate; L-Leucine; 3'-AMP; 3'-cmp; 3'-GMP; 3-Oxoadipate; L-alanine-D-glutamate-meso-2,6-diaminoheptanedioate; 3'-UMP; 4-Aminobenzoate; 4-Hydroxybenzaldehyde; 4-Hydroxybenzoate; L-Alanine; Chloride; L-Arabinose; L Arabinitol; Acetaldehyde; N-Acetyl-D-glucosamine; Acetate; N-Acetylneuraminate; Phosphate; Riboflavin; Adenosine; Ammonium; L-Malate; D-Alanyl-D-alanine; D-Alanine; Glycine; L-Threonine; L-Arginine; Cys-Gly; Maltose; Maltotriose; Starch n=1200 repeat units (300 repeat units amylose, 900 repeat units amylopectin, corresponds to potatoe starch); Amylose (n=300 repeat units, alpha-1,4-glc); N-Acetyl-D-glucosamine(anhydrous)N-Acetylmuramic acid; D Arabinose; Fe3+; L-Lysine; Ornithine; L-Aspartate; L-Phenylalanine; Potassium; Methanol; Butanol; Butyrate (n-C4:0); Benzaldehyde; Benzoate; Calcium; Choline sulfate; Chorismate; N,N'-diacetylchitobiose; Magnesium; Mn2+; Co2+; Zinc; Succinate; Formate; CO2; Cu2+; O2; L-Cystathionine; L-Glutamate; Cytidine; 2-Dehydro-3-deoxy-D-gluconate; Deoxyribose; D-Serine; Ethanolamine; Ethanol; H2; Fe2+; Folate; D-Fructose; Fumarate; D-Glucose 1-phosphate; Sn-Glycero-3-phosphocholine; Sn-Glycero-3-phosphoethanolamine; Sn-Glycero-3-phospho-1-inositol; Glycerophosphoserine; Alpha-D-Galactose 1-phosphate; D-Galactose; Reduced glutathione; D-Glucuronate; Glycine betaine; Glycogen (n=1500 repeat units) (glc alpha 1,4/6 glc); Glycerol; Guanosine; Oxidized glutathione; Hydrogen peroxide; Guanine; Hydrogen sulfide; L-Histidine; Hypoxanthine; Hexanoate (n-C6:0); Indole 3 acetaldehyde; L-Isoleucine; Myo-Inositol; Lactose; L-Lactate; Maltopentaose; D-Mannose 1-phosphate; D-Mannose; Two linked disacharide pentapeptide murein units (uncrosslinked, middle of chain); Two disacharide linked murein units, pentapeptide crosslinked tetrapeptide (A2pm->D-ala) (middle of chain); Three disacharide linked murein units (pentapeptide crosslinked tetrapeptide (A2pm->D-ala) tetrapeptide corsslinked tetrapeptide (A2pm->D-ala)) (middle of chain); Two disacharide linked murein units, tetrapeptide corsslinked tetrapeptide (A2pm->D-ala) (middle of chain); Three disacharide linked murein units (tetrapeptide crosslinked tetrapeptide (A2pm->D-ala) & tetrapeptide corsslinked tetrapeptide (A2pm->D-ala)) (middle of chain); Two linked disacharide pentapeptide and tetrapeptide murein units (uncrosslinked, middle of chain); Two linked disacharide tetrapeptide murein units (uncrosslinked, middle of chain); Two linked disacharide tetrapeptide and tripeptide murein units (uncrosslinked, middle of chain); Two linked disacharide pentapeptide and tripeptide murein units (uncrosslinked, middle of chain); L-Methionine; Undecaprenyl diphosphate; NMN; Nitrite; UMP; Nitrate; Uridine; Octanoate (n-C8:0); (R)-Pantothenate; Propanal; Propionate (n-C3:0); L-Prolinylglycine; O-Phospho-L-serine; Putrescine; Pullulan (n=1200 repeat units, alpha-1,4 and alph-1,6 bounds); Pyruvate; Sulfate; L-Tyrosine; L-Valine; Spermidine; Sulfur; Thiamin; Thymidine; Toluene; Undecaprenyl phosphate; Uracil.

Boundary reactions, cytosol, leaves the system: 5'-deoxyribose; Lipoate (protein bound).